One subsystem of EMBL GEMs Streptomyces griseoruber NRRL B 1818, a genome-scale metabolic model of Streptomyces griseoruber NRRL B 1818: 4 reactions and 2 genes.
The model file names no subsystems; reactions are grouped by the subsystem or pathway that their identifiers have in BiGG, VMH, KEGG or MetaCyc, so a group may be only a fragment of its pathway.

1. DCPDPS
   Farnesyl diphosphate + 7 Isopentenyl diphosphate → 7 Diphosphate + (E,E,E,E,E,E,E,Z,Z) Decaprenyl diphosphate  (cytosol)

2. UDPDPS2
   Isopentenyl diphosphate + (E,E,E,E,E,E,E,Z,Z) Decaprenyl diphosphate → Diphosphate + Undecaprenyl diphosphate  (cytosol)
   Genes: WP_055631402.1

3. Decaprenyl synthase, EC 2.5.1.91
   Farnesyl diphosphate + 7 Isopentenyl diphosphate → 7 Diphosphate + All trans Decaprenyl diphosphate  (cytosol)

4. Undecaprenyl-diphosphate synthase
   Isopentenyl diphosphate + All trans Decaprenyl diphosphate → Diphosphate + Undecaprenyl diphosphate  (cytosol)
   Genes: WP_055631402.1 or WP_079109096.1

Genes: WP_055631402.1, WP_079109096.1

Subsystem: Polyprenyl Metabolism